Selenocompound metabolism - Reichenbachiella agarivorans
KEGG pathway rek00450
Organism: Reichenbachiella agarivorans (Prokaryotes > Bacteria > Bacteroidota > Reichenbachiella)
Genes are placed on KEGG's reference pathway by orthology. The organism may not use every step.
Class: Metabolism > Metabolism of other amino acids

Reactions
* L-Selenocysteine => L-Alanine + Hydrogen selenide. L-Selenocysteine + Reduced acceptor <=> Hydrogen selenide + L-Alanine + Acceptor (R03599, EC 4.4.1.16). Catalysed by cysteine desulfurase / selenocysteine lyase: N6H18_08700.
* Selenate => Adenylyl selenate. ATP + Selenate <=> Diphosphate + Adenylyl selenate (R04929, EC 2.7.7.4). Catalysed by sulfate adenylyltransferase subunit 1: cysN (N6H18_06280); sulfate adenylyltransferase subunit 2: cysD (N6H18_06285).
* L-Selenocystathionine => Selenohomocysteine. L-Selenocystathionine + H2O <=> Selenohomocysteine + Ammonia + Pyruvate (R04941, EC 4.4.1.13). Catalysed by cysteine-S-conjugate beta-lyase: N6H18_06545.
* Selenohomocysteine => L-Selenomethionine. Selenohomocysteine + 5-Methyltetrahydropteroyltri-L-glutamate <=> L-Selenomethionine + Tetrahydropteroyltri-L-glutamate (R09365, EC 2.1.1.13, 2.1.1.14). Catalysed by 5-methyltetrahydrofolate--homocysteine methyltransferase: metH (N6H18_16080); 5-methyltetrahydropteroyltriglutamate--homocysteine methyltransferase: metE (N6H18_05195).
* L-Selenomethionine => Selenomethionyl-tRNA(Met). ATP + L-Selenomethionine + tRNA(Met) <=> AMP + Diphosphate + Selenomethionyl-tRNA(Met) (R04773, EC 6.1.1.10). Catalysed by methionyl-tRNA synthetase: metG (N6H18_01105).
* Selenite => Hydrogen selenide. Hydrogen selenide + 3 NADP+ + 3 H2O <=> Selenite + 3 NADPH + 5 H+ (R03596, EC 1.8.1.9). Catalysed by thioredoxin reductase (NADPH): trxB (N6H18_12030).
* Methylselenic acid => Methaneselenol. 2 NADPH + 2 H+ + Methylselenic acid <=> 2 NADP+ + 2 H2O + Methaneselenol (R09372, EC 1.8.1.9). Catalysed by thioredoxin reductase (NADPH): trxB.
